Cobalamin transport and metabolism - Gloeobacter kilaueensis
KEGG pathway glj04980
Organism: Gloeobacter kilaueensis (Prokaryotes > Bacteria > Cyanobacteriota > Gloeobacter)
Genes are placed on KEGG's reference pathway by orthology. The organism may not use every step.
Class: Organismal Systems > Digestive system

Interactions and regulation (reference wiring, genes placed by orthology):
Key: -> activation, -| inhibition, => induced expression, =| repressed expression, --- binding, -+- dissociation, ..> indirect effect, -/- lost interaction, ... state change.
cobO -> Cob(II)alamin (binding/association)

Genes:
cobO (GKIL_3922): cob(I)yrinic acid a,c-diamide adenosyltransferase [K00798; EC 2.5.1.17]
metH (GKIL_0991): methionine synthase [K00548; EC 2.1.1.13]
